A KEGG organism pathway
Organism: Candidatus Sodalis pierantonii (Prokaryotes > Bacteria > Enterobacteria > Sodalis)
The steps and any description are KEGG's general ones. This genome's genes are matched to them by orthology.

Reaction sequence 1:
1) L-Aspartate => 4-Phospho-L-aspartate. ATP + L-Aspartate <=> ADP + 4-Phospho-L-aspartate (R00480, EC 2.7.2.4). Catalysed by bifunctional aspartokinase / homoserine dehydrogenase 1: thrA (SOPEG_1355).
2) 4-Phospho-L-aspartate => L-Aspartate 4-semialdehyde. L-Aspartate 4-semialdehyde + Orthophosphate + NADP+ <=> 4-Phospho-L-aspartate + NADPH + H+ (R02291, EC 1.2.1.11). Catalysed by aspartate-semialdehyde dehydrogenase: asd (SOPEG_0311).
3) L-Aspartate 4-semialdehyde <=> L-Homoserine. L-Homoserine + NAD+ <=> L-Aspartate 4-semialdehyde + NADH + H+ (R01773, EC 1.1.1.3). Catalysed by bifunctional aspartokinase / homoserine dehydrogenase 1: thrA. Alternatively: L-Homoserine + NADP+ <=> L-Aspartate 4-semialdehyde + NADPH + H+ (R01775, EC 1.1.1.3). Catalysed by bifunctional aspartokinase / homoserine dehydrogenase 1: thrA.
4) L-Homoserine => O-Phospho-L-homoserine. ATP + L-Homoserine <=> ADP + O-Phospho-L-homoserine (R01771, EC 2.7.1.39). Catalysed by homoserine kinase: thrB (SOPEG_1356).
5) O-Phospho-L-homoserine => L-Threonine. O-Phospho-L-homoserine + H2O <=> L-Threonine + Orthophosphate (R01466, EC 4.2.3.1). Catalysed by threonine synthase: thrC (SOPEG_1357).

Reaction sequence 2:
1) 3-Phospho-D-glycerate <=> 3-Phosphonooxypyruvate. 3-Phospho-D-glycerate + NAD+ <=> 3-Phosphonooxypyruvate + NADH + H+ (R01513, EC 1.1.1.95). Catalysed by D-3-phosphoglycerate dehydrogenase / 2-oxoglutarate reductase: serA (SOPEG_3894).
2) 3-Phosphonooxypyruvate <=> O-Phospho-L-serine. O-Phospho-L-serine + 2-Oxoglutarate <=> 3-Phosphonooxypyruvate + L-Glutamate (R04173, EC 2.6.1.52). Catalysed by phosphoserine aminotransferase: serC (SOPEG_2045).
3) O-Phospho-L-serine => L-Serine. O-Phospho-L-serine + H2O <=> L-Serine + Orthophosphate (R00582, EC 3.1.3.3). Catalysed by phosphoserine phosphatase: serB (SOPEG_1282).

Reaction sequence 3 (genes listed for only part of it):
1) Glycine + Lipoylprotein => [Protein]-S8-aminomethyldihydrolipoyllysine + CO2. Reaction R03425. No gene is listed for this step.
2) [Protein]-S8-aminomethyldihydrolipoyllysine + Tetrahydrofolate <=> Dihydrolipoylprotein + 5,10-Methylenetetrahydrofolate + Ammonia (R04125, EC 2.1.2.10). Catalysed by glycine cleavage system T protein (aminomethyltransferase): gcvT (SOPEG_3901).
3) Dihydrolipoylprotein => Lipoylprotein. Dihydrolipoylprotein + NAD+ <=> Lipoylprotein + NADH + H+ (R03815, EC 1.8.1.4). Catalysed by dihydrolipoyl dehydrogenase: lpdA (SOPEG_2669).
4) From the substrate of step 2: Glycine + Tetrahydrofolate => Ammonia + 5,10-Methylenetetrahydrofolate. Glycine + Tetrahydrofolate + NAD+ <=> 5,10-Methylenetetrahydrofolate + Ammonia + CO2 + NADH + H+ (R01221, EC 1.4.1.27). Catalysed by dihydrolipoyl dehydrogenase: lpdA; glycine cleavage system T protein (aminomethyltransferase): gcvT; glycine cleavage system H protein: gcvH (SOPEG_3902).

Further reactions:
Glycine <=> L-Serine. 5,10-Methylenetetrahydrofolate + Glycine + H2O <=> Tetrahydrofolate + L-Serine (R00945, EC 2.1.2.1). Catalysed by glycine hydroxymethyltransferase: glyA (SOPEG_3118).
L-Serine => Pyruvate. L-Serine <=> Pyruvate + Ammonia (R00220, EC 4.3.1.17). Catalysed by L-serine dehydratase: sdaA (SOPEG_1672).
L-Serine => Phosphatidylserine. CDP-diacylglycerol + L-Serine <=> CMP + Phosphatidylserine (R01800, EC 2.7.8.8). Catalysed by CDP-diacylglycerol---serine O-phosphatidyltransferase: pssA (SOPEG_1972).
L-Serine => L-Tryptophan. L-Serine + Indoleglycerol phosphate <=> L-Tryptophan + D-Glyceraldehyde 3-phosphate + H2O (R02722, EC 4.2.1.20). Catalysed by tryptophan synthase alpha chain: trpA (SOPEG_2521).
2-Phospho-D-glycerate <=> 3-Phospho-D-glycerate (R01518, EC 5.4.2.11). Catalysed by 2,3-bisphosphoglycerate-dependent phosphoglycerate mutase: gpmA (SOPEG_0483).

Name of this pathway: Glycine, serine and threonine metabolism - Candidatus Sodalis pierantonii
KEGG pathway pes00260
Class: Metabolism > Amino acid metabolism

Serine is derived from 3-phospho-D-glycerate, an intermediate of glycolysis, and glycine is derived from serine. Threonine is an essential amino acid, which animals cannot synthesize. In bacteria and plants, threonine is derived from aspartate.

Modules complete in this genome:
Serine biosynthesis, glycerate-3P => serine (M00020)
Threonine biosynthesis, aspartate => homoserine => threonine (M00018)
